Organism: Brevundimonas variabilis. Proteins placed by automatic annotation (unreviewed entries).

Sub-pathway: phenylpyruvate from prephenate
Step 1 of 1: prephenate dehydratase (EC 4.2.1.51). Genes: GGR13_000985 (A0A7W9CH47)
  prephenate + H(+) = 3-phenylpyruvate + CO2 + H2O [RHEA:21648]

Pathway: L-phenylalanine biosynthesis (amino-acid biosynthesis) in Brevundimonas variabilis.
